L-histidine biosynthesis in Pedobacter africanus

Class: Amino-acid biosynthesis. Proteins placed by automatic annotation (unreviewed entries).

Sub-pathway: L-histidine from 5-phospho-alpha-D-ribose 1-diphosphate
Step 1 of 9: ATP phosphoribosyltransferase (EC 2.4.2.17). Genes: hisG (SAMN04488524_0817, A0A1W1ZKR3)
  1-(5-phospho-beta-D-ribosyl)-ATP + diphosphate = 5-phospho-alpha-D-ribose 1-diphosphate + ATP [RHEA:18473]
Step 3 of 9: phosphoribosyl-AMP cyclohydrolase (EC 3.5.4.19); phosphoribosyl-ATP diphosphatase (EC 3.6.1.31). Genes: hisI (SAMN04488524_0824, A0A1W1ZKR0)
  1-(5-phospho-beta-D-ribosyl)-5'-AMP + H2O = 1-(5-phospho-beta-D-ribosyl)-5-[(5-phospho-beta-D-ribosylamino)methylideneamino]imidazole-4-carboxamide [RHEA:20049]
  1-(5-phospho-beta-D-ribosyl)-ATP + H2O = 1-(5-phospho-beta-D-ribosyl)-5'-AMP + diphosphate + H(+) [RHEA:22828]
Step 4 of 9: 1-(5-phosphoribosyl)-5-[(5-phosphoribosylamino)methylideneamino]imidazole-4-carboxamide isomerase (EC 5.3.1.16). Genes: hisA (SAMN04488524_0822, A0A1W1ZKE7)
  1-(5-phospho-beta-D-ribosyl)-5-[(5-phospho-beta-D-ribosylamino)methylideneamino]imidazole-4-carboxamide = 5-[(5-phospho-1-deoxy-D-ribulos-1-ylimino)methylamino]-1-(5-phospho-beta-D-ribosyl)imidazole-4-carboxamide [RHEA:15469]
Step 5 of 9: imidazole glycerol-phosphate synthase (EC 4.3.2.10). Genes: hisF (SAMN04488524_0823, A0A1W1ZLD0)
  5-[(5-phospho-1-deoxy-D-ribulos-1-ylimino)methylamino]-1-(5-phospho-beta-D-ribosyl)imidazole-4-carboxamide + L-glutamine = D-erythro-1-(imidazol-4-yl)glycerol 3-phosphate + 5-amino-1-(5-phospho-beta-D-ribosyl)imidazole-4-carboxamide + L-glutamate + H(+) [RHEA:24793]
Step 5 of 9: imidazole glycerol-phosphate synthase (EC 4.3.2.10); glutaminase (EC 3.5.1.2). Genes: hisH (SAMN04488524_0821, A0A1W1ZLN7)
  5-[(5-phospho-1-deoxy-D-ribulos-1-ylimino)methylamino]-1-(5-phospho-beta-D-ribosyl)imidazole-4-carboxamide + L-glutamine = D-erythro-1-(imidazol-4-yl)glycerol 3-phosphate + 5-amino-1-(5-phospho-beta-D-ribosyl)imidazole-4-carboxamide + L-glutamate + H(+) [RHEA:24793]
  L-glutamine + H2O = L-glutamate + NH4(+) [RHEA:15889]
Step 6 of 9: imidazoleglycerol-phosphate dehydratase (EC 4.2.1.19); histidinol-phosphatase (EC 3.1.3.15). Genes: hisB (SAMN04488524_0820, A0A1W1ZKD1)
  D-erythro-1-(imidazol-4-yl)glycerol 3-phosphate = 3-(imidazol-4-yl)-2-oxopropyl phosphate + H2O [RHEA:11040]
  L-histidinol phosphate + H2O = L-histidinol + phosphate [RHEA:14465]
Step 7 of 9: histidinol-phosphate transaminase (EC 2.6.1.9). Genes: hisC (SAMN04488524_0819, A0A1W1ZL93)
  L-histidinol phosphate + 2-oxoglutarate = 3-(imidazol-4-yl)-2-oxopropyl phosphate + L-glutamate [RHEA:23744]
Step 9 of 9: histidinol dehydrogenase (EC 1.1.1.23). Genes: hisD (SAMN04488524_0818, A0A1W1ZL83)
  L-histidinol + 2 NAD(+) + H2O = L-histidine + 2 NADH + 3 H(+) [RHEA:20641]
